Tyrosine metabolism - Thermosulfuriphilus ammonigenes
KEGG pathway tav00350
Organism: Thermosulfuriphilus ammonigenes (Prokaryotes > Bacteria > Thermodesulfobacteriota > Thermosulfuriphilus)
Genes are placed on KEGG's reference pathway by orthology. The organism may not use every step.
Class: Metabolism > Amino acid metabolism

## Reactions
L-Tyrosine <=> 3-(4-Hydroxyphenyl)pyruvate. L-Tyrosine + 2-Oxoglutarate <=> 3-(4-Hydroxyphenyl)pyruvate + L-Glutamate (R00734, EC 2.6.1.1, 2.6.1.9). Catalysed by aspartate aminotransferase: G4V39_01855; histidinol-phosphate aminotransferase: G4V39_10850; aspartate aminotransferase: G4V39_09045.
